RNA polymerase in Acetobacter pasteurianus IFO 3283-01

Genome GCF_000010825.1 (Alphaproteobacteria); 6 of 16 orthologous groups present.

- RpoA, DNA-directed RNA polymerase, alpha subunit/40 kD subunit (COG0202): APA01_RS04830 (WP_003622752.1, 339 aa)
- RpoB, DNA-directed RNA polymerase, beta subunit/140 kD subunit (COG0085): APA01_RS04680 (WP_035362067.1, 1390 aa)
- RpoC, DNA-directed RNA polymerase, beta' subunit/160 kD subunit (COG0086): APA01_RS04685 (WP_003622695.1, 1391 aa)
- RpoD, DNA-directed RNA polymerase, sigma subunit (sigma70/sigma32) (COG0568): APA01_RS05010 (WP_003622831.1, 663 aa), APA01_RS10855 (WP_014457306.1, 319 aa)
- RpoE, DNA-directed RNA polymerase specialized sigma subunit, sigma24 family (COG1595): APA01_RS06390 (WP_003624311.1, 197 aa), APA01_RS06395 (WP_048481198.1, 148 aa), APA01_RS06875 (WP_259286376.1, 164 aa), APA01_RS06895 (WP_082179754.1, 156 aa), APA01_RS16005 (WP_250698303.1, 169 aa)
- RpoZ, DNA-directed RNA polymerase, subunit K/omega (COG1758): APA01_RS03260 (WP_003622533.1, 123 aa)
Not found in this genome: RpoE (COG3343), RpoEps (COG5503), RpoF (COG1460), RpoN (COG1508), FliA (COG1191), RPB5 (COG2012), RPB7 (COG1095), RPB9 (COG1594), RPB11 (COG1761), RPC10 (COG1996)
